L-lysine degradation via saccharopine pathway in Aequorivita aquimaris

Class: Amino-acid degradation. Proteins placed by automatic annotation (unreviewed entries).

Sub-pathway: glutaryl-CoA from L-lysine
Step 6 of 6: dihydrolipoyllysine-residue succinyltransferase (EC 2.3.1.61). Genes: LS48_03415 (A0A137RJW1)
  N(6)-[(R)-dihydrolipoyl]-L-lysyl-[protein] + succinyl-CoA = N(6)-[(R)-S(8)-succinyldihydrolipoyl]-L-lysyl-[protein] + CoA [RHEA:15213]
